Solute transport > carrier-mediated transport > CDF superfamily > CaCA family > cation antiporter (CAX)
Brassica rapa, MapMan bin assignment (PLAZA 5.0)

Identifier: 24.2.9.1.1
Parent bin: Solute transport > carrier-mediated transport > CDF superfamily > CaCA family

Genes assigned to this bin (8):
- BraA01t04062Z
- BraA08t32094Z
- BraA05t22430Z
- BraA10t45404Z
- BraA05t19752Z
- BraA03t12966Z
- BraA03t13959Z
- BraA04t18393Z
